Lipid metabolism > fatty acid biosynthesis > plastidial fatty acid synthase (ptFAS) system > acyl carrier protein (ptACP)
Coffea canephora, MapMan bin assignment (PLAZA 5.0)

Identifier: 5.1.4.1
Parent bin: Lipid metabolism > fatty acid biosynthesis > plastidial fatty acid synthase (ptFAS) system

Genes assigned to this bin (4):
Cc00_g18410, Cc03_g02430, Cc11_g17510, Cc07_g12250
